LPS lipid A biosynthesis in Paucilactobacillus suebicus DSM 5007 = KCTC 3549

Class: Bacterial outer membrane biogenesis. Proteins placed by automatic annotation (unreviewed entries).

Member: glucosamine-1-phosphate N-acetyltransferase (EC 2.3.1.157); UDP-N-acetylglucosamine diphosphorylase (EC 2.7.7.23). Genes: glmU (FD16_GL000905, A0A0R1W5U0)
  alpha-D-glucosamine 1-phosphate + acetyl-CoA = N-acetyl-alpha-D-glucosamine 1-phosphate + CoA + H(+) [RHEA:13725]
  N-acetyl-alpha-D-glucosamine 1-phosphate + UTP + H(+) = UDP-N-acetyl-alpha-D-glucosamine + diphosphate [RHEA:13509]
